MapMan bin: Coenzyme metabolism > NAD/NADP biosynthesis > NAD homeostasis
Species: Zea mays
Database: MapMan bin assignment (PLAZA 5.0)
Identifier: 7.9.6
Parent bin: Coenzyme metabolism > NAD/NADP biosynthesis
Child terms with annotated genes: Coenzyme metabolism > NAD/NADP biosynthesis > NAD homeostasis > nicotinate N-methyltransferase (1)

Coenzyme metabolism > NAD/NADP biosynthesis > NAD homeostasis > nicotinate N-methyltransferase (1):
LOC100283243
